Taurine and hypotaurine metabolism - Thalassiosira pseudonana
KEGG pathway tps00430
Organism: Thalassiosira pseudonana (Eukaryotes > Protists > Stramenopiles > Diatoms)
The steps and any description are KEGG's general ones. This genome's genes are matched to them by orthology.
Class: Metabolism > Metabolism of other amino acids

Reactions
  L-Glutamate => 2-Oxoglutarate. L-Glutamate + NAD+ + H2O <=> 2-Oxoglutarate + Ammonia + NADH + H+ (R00243, EC 1.4.1.2). Catalysed by glutamate dehydrogenase: THAPSDRAFT_268335.
  Taurine => 5-L-Glutamyl-taurine. (5-L-Glutamyl)-peptide + Taurine <=> Peptide + 5-L-Glutamyl-taurine (R01687, EC 2.3.2.2). Catalysed by gamma-glutamyltranspeptidase / glutathione hydrolase: THAPSDRAFT_262573, THAPSDRAFT_263836, THAPSDRAFT_264759.
